One subsystem of EMBL GEMs Pseudarthrobacter chlorophenolicus A6, a genome-scale metabolic model of Pseudarthrobacter chlorophenolicus A6: 8 reactions and 3 genes.
The model file names no subsystems; reactions are grouped by the subsystem or pathway that their identifiers have in BiGG, VMH, KEGG or MetaCyc, so a group may be only a fragment of its pathway.

- H2O + Two linked disacharide pentapeptide and tripeptide murein units (uncrosslinked, middle of chain) => D-Alanine + Two linked disacharide tetrapeptide and tripeptide murein units (uncrosslinked, middle of chain) in the periplasm. Murein D,D-carboxypeptidase (murein5p3p) (periplasm) (EC 3.4.16.4), encoded by WP_015935534.1.
- 2 Undecaprenyl-diphospho-N-acetylmuramoyl-(N-acetylglucosamine)-L-ala-D-glu-meso-2,6-diaminopimeloyl-D-ala-D-ala [cytosol] => 2 H+ [cytosol] + 2 Undecaprenyl diphosphate [cytosol] + Two linked disacharide pentapeptide murein units (uncrosslinked, middle of chain) [periplasm]. Murein polymerizing transglycosylase, encoded by WP_012623350.1 or WP_012630761.1.
- Two linked disacharide pentapeptide murein units (uncrosslinked, middle of chain) => D-Alanine + Two disacharide linked murein units, pentapeptide crosslinked tetrapeptide (A2pm->D-ala) (middle of chain) in the periplasm. Murein crosslinking transpeptidase 1A:(A2pm->D-ala) (periplasm), encoded by WP_012630761.1.
- H2O + Two disacharide linked murein units, pentapeptide crosslinked tetrapeptide (A2pm->D-ala) (middle of chain) => D-Alanine + Two disacharide linked murein units, tetrapeptide corsslinked tetrapeptide (A2pm->D-ala) (middle of chain) in the periplasm. Murein D,D-carboxypeptidase (murein5px4p) (periplasm) (EC 3.4.16.4), encoded by WP_015935534.1.
- Two linked disacharide pentapeptide murein units (uncrosslinked, middle of chain) => D-Alanyl-D-alanine + Two disacharide linked murein units, pentapeptide corsslinked tripeptide (A2pm->A2pm) (middle of chain) in the periplasm. Murein crosslinking transpeptidase 1B:(A2pm->A2pm) (periplasm), encoded by WP_012630761.1.
- H2O + Two linked disacharide pentapeptide murein units (uncrosslinked, middle of chain) => D-Alanine + Two linked disacharide pentapeptide and tetrapeptide murein units (uncrosslinked, middle of chain) in the periplasm. Murein D,D-carboxypeptidase (murein5p5p) (periplasm) (EC 3.4.16.4), encoded by WP_015935534.1.
- H2O + Two linked disacharide pentapeptide and tetrapeptide murein units (uncrosslinked, middle of chain) => D-Alanine + Two linked disacharide tetrapeptide murein units (uncrosslinked, middle of chain) in the periplasm. Murein D,D-carboxypeptidase (murein5p4p) (periplasm) (EC 3.4.16.4), encoded by WP_015935534.1.
- H2O + Two linked disacharide tetrapeptide murein units (uncrosslinked, middle of chain) => D-Alanine + Two linked disacharide tetrapeptide and tripeptide murein units (uncrosslinked, middle of chain) in the periplasm. Murein L,D-carboxypeptidase (murein4p4p) (periplasm) (EC 3.4.17.13), no gene assigned.

Genes: WP_012630761.1, WP_015935534.1, WP_012623350.1

Subsystem: Murein Biosynthesis